EMBL GEMs Selenihalanaerobacter shriftii ATCC BAA 73: Lipopolysaccharide Biosynthesis / Recycling
Organism: Selenihalanaerobacter shriftii ATCC BAA 73
43 reactions and 20 genes.
The model file names no subsystems; reactions are grouped by the subsystem or pathway that their identifiers have in BiGG, VMH, KEGG or MetaCyc, so a group may be only a fragment of its pathway.

1. 3-deoxy -D-manno-octulosonic -acid 8-phosphate synthase, EC 2.5.1.55
   D-Arabinose 5-phosphate + H2O + Phosphoenolpyruvate => 3-Deoxy-D-manno-octulosonate 8-phosphate + Phosphate  (cytosol)
   Genes: WP_078809431.1

2. 3-deoxy-manno-octulosonate-8-phosphatase, EC 3.1.3.45
   H2O + 3-Deoxy-D-manno-octulosonate 8-phosphate => 3-Deoxy-D-manno-2-octulosonate + Phosphate  (cytosol)
   Genes: WP_078809429.1

3. 3-deoxy-manno-octulosonate cytidylyltransferase, EC 2.7.7.38
   CTP + 3-Deoxy-D-manno-2-octulosonate => CMP-3-deoxy-D-manno-octulosonate + Diphosphate  (cytosol)
   Genes: WP_078809432.1

4. 3-deoxy-D-manno-octulosonic acid transferase, EC 2.4.99.12
   CMP-3-deoxy-D-manno-octulosonate + 2,3,2'3'-Tetrakis(beta-hydroxymyristoyl)-D-glucosaminyl-1,6-beta-D-glucosamine 1,4'-bisphosphate => CMP + H+ + KDO-lipid IV(A)  (cytosol)
   Genes: WP_078809537.1

5. 3-deoxy-D-manno-octulosonic acid transferase, EC 2.4.99.13
   CMP-3-deoxy-D-manno-octulosonate + KDO-lipid IV(A) => CMP + H+ + KDO(2)-lipid IV(A)  (cytosol)
   Genes: WP_078809537.1

6. Endotoxin Synthesis (lauroyl transferase), EC 2.3.1.241
   Dodecanoyl-ACP (n-C12:0ACP) + KDO(2)-lipid IV(A) => Acyl carrier protein + KDO(2)-lipid IV(A) with laurate  (cytosol)
   Genes: WP_078809428.1

7. UDP-N-acetylglucosamine acyltransferase, EC 2.3.1.129
   (R)-3-Hydroxytetradecanoyl-[acyl-carrier protein] + UDP-N-acetyl-D-glucosamine <=> Acyl carrier protein + UDP-3-O-(3-hydroxytetradecanoyl)-N-acetylglucosamine  (cytosol)
   Genes: WP_078809437.1

8. UDP-2-N-acetylglucose-2,3-diamine acyltransferase
   (R)-3-Hydroxytetradecanoyl-[acyl-carrier protein] + UDP-2-N-acetylglucose-2,3-diamine <=> Acyl carrier protein + H+ + UDP-3-N-(3-hydroxytetradecanoyl)-2-N-acetylglucosediamine  (cytosol)
   Genes: WP_078809437.1

9. UDP-3-N-2-N-acetylglucosediamine deacetylase
   H2O + UDP-3-N-(3-hydroxytetradecanoyl)-2-N-acetylglucosediamine => Acetate + UDP-3-N-(3-hydroxytetradecanoyl)-glucose-2,3-diamine  (cytosol)

10. UDP-3-N-(3-hydroxymyristoyl)glucosediamine 2-N-acyltransferase
   (R)-3-Hydroxytetradecanoyl-[acyl-carrier protein] + UDP-3-N-(3-hydroxytetradecanoyl)-glucose-2,3-diamine => Acyl carrier protein + H+ + UDP-2,3-bis(3-hydroxytetradecanoyl)glucosediamine  (cytosol)
   Genes: WP_078809443.1

11. Lipid A disaccaride synthase (glucosediaminyl)
   2,3-Bis(3-hydroxytetradecanoyl)-beta-D-glucosediamine 1-phosphate + UDP-2,3-bis(3-hydroxytetradecanoyl)glucosediamine => H+ + UDP + Lipid A Disaccharide (glucosediaminyl)  (cytosol)
   Genes: WP_078809435.1

12. Tetraacyldisaccharide 4'kinase (glucosediaminyl)
   ATP + Lipid A Disaccharide (glucosediaminyl) => ADP + H+ + 2,3,2'3'-Tetrakis(beta-hydroxymyristoyl)-D-glucosaminyl-1,6-beta-D-glucosediaminyl 1,4'-bisphosphate  (cytosol)
   Genes: WP_078809433.1

13. 3-deoxy-D-manno-octulosonic acid transferase (glucosediaminyl)
   CMP-3-deoxy-D-manno-octulosonate + 2,3,2'3'-Tetrakis(beta-hydroxymyristoyl)-D-glucosaminyl-1,6-beta-D-glucosediaminyl 1,4'-bisphosphate => CMP + H+ + KDO-lipid IV(A) (glucosediaminyl)  (cytosol)
   Genes: WP_078809537.1

14. 3-deoxy-D-manno-octulosonic acid transferase (glucosediaminyl)
   CMP-3-deoxy-D-manno-octulosonate + KDO-lipid IV(A) (glucosediaminyl) => CMP + H+ + KDO(2)-lipid IV(A) (glucosediaminyl)  (cytosol)
   Genes: WP_078809537.1

15. Endotoxin Synthesis (lauroyl transferase) (glucosediaminyl)
   Dodecanoyl-ACP (n-C12:0ACP) + KDO(2)-lipid IV(A) (glucosediaminyl) => Acyl carrier protein + KDO(2)-lipid IV(A) with laurate (glucosediaminyl)  (cytosol)
   Genes: WP_078809428.1

16. Endotoxin Synthesis (myristoyl transferase) (glucosediaminyl)
   Myristoyl-ACP (n-C14:0ACP) + KDO(2)-lipid IV(A) with laurate (glucosediaminyl) => Acyl carrier protein + KDO(2)-lipid (A) (glucosediaminyl)  (cytosol)

17. Heptosyltransferase I (LPS core synthesis) (glucosediaminyl)
   ADP-L-glycero-D-manno-heptose + KDO(2)-lipid (A) (glucosediaminyl) => ADP + H+ + Heptosyl-kdo2-lipidA (glucosediaminyl)  (cytosol)

18. Heptosyltransferase II (LPS core synthesis) (glucosediaminyl)
   ADP-L-glycero-D-manno-heptose + Heptosyl-kdo2-lipidA (glucosediaminyl) => ADP + H+ + Heptosyl-heptosyl-kdo2-lipidA (glucosediaminyl)  (cytosol)
   Genes: WP_078809416.1

19. Glucosyltransferase (LPS core synthesis) (glucosediamine) (glucosyl-(1->4Hep1)-heptosyl-(1->3)-heptosyl-(1->5)-kdo2-lipidA)
   UDPglucose + Heptosyl-heptosyl-kdo2-lipidA (glucosediaminyl) => H+ + UDP + Glucosyl-heptosyl-heptosyl-kdo2-lipidA (glucosediamine)  (cytosol)
   Genes: WP_078809415.1

20. Heptosyltransferase (LPS core synthesis) (glucosediamine) (heptosyl-(1->3Hep2)-glucosyl-(1->4Hep1)-heptosyl-(1->3)-heptosyl-(1->5)-kdo2-lipidA)
   ADP-L-glycero-D-manno-heptose + Glucosyl-heptosyl-heptosyl-kdo2-lipidA (glucosediamine) => ADP + H+ + Heptosyl-glucosyl-heptosyl-heptosyl-kdo2-lipidA (glucosediamine)  (cytosol)

21. Geobacter metallireucens modelified lipid A transport via ABC system (periplasm)
   ATP [cytosol] + H2O [cytosol] + Heptosyl-glucosyl-heptosyl-heptosyl-kdo2-lipidA (glucosediamine) [cytosol] => ADP [cytosol] + H+ [cytosol] + Phosphate [cytosol] + Heptosyl-glucosyl-heptosyl-heptosyl-kdo2-lipidA (glucosediamine) [periplasm]
   Genes: WP_078809538.1

22. 4-amino-4-deoxy-L-arabinotransferase (LPS lipid A modification, periplasmic face of membrane))
   Undecaprenyl phosphate-4-amino-4-deoxy-L-arabinose + Heptosyl-glucosyl-heptosyl-heptosyl-kdo2-lipidA (glucosediamine) => Undecaprenyl phosphate + 4-Amino-4-deoxy-L-arabinose modified core oligosaccharide lipid A (G. metallireducens, variant 2)  (periplasm)

23. G. metallireducens core lipid A transport via ABC system (periplasm to extracellular)
   ATP [cytosol] + H2O [cytosol] + 4-Amino-4-deoxy-L-arabinose modified core oligosaccharide lipid A (G. metallireducens, variant 2) [periplasm] => ADP [cytosol] + H+ [cytosol] + Phosphate [cytosol] + 4-Amino-4-deoxy-L-arabinose modified core oligosaccharide lipid A (G. metallireducens, variant 2) [extracellular space]

24. Undecaprenyl phosphate transport (cytoplasm to periplasm)
   Undecaprenyl phosphate [periplasm] => Undecaprenyl phosphate [cytosol]

25. UDP-N-2,N-3-di-(3-hydroxyacyl)glucosediamine pyrophosphatase
   H2O + UDP-2,3-bis(3-hydroxytetradecanoyl)glucosediamine => 2 H+ + UMP + 2,3-Bis(3-hydroxytetradecanoyl)-beta-D-glucosediamine 1-phosphate  (cytosol)

26. UDP-3-O-acetylglucosamine deacetylase, EC 3.5.1.108
   H2O + UDP-3-O-(3-hydroxytetradecanoyl)-N-acetylglucosamine => Acetate + UDP-3-O-(3-hydroxytetradecanoyl)-D-glucosamine  (cytosol)
   Genes: WP_078809439.1

27. UDP-3-O-(3-hydroxymyristoyl)glucosamine acyltransferase, EC 2.3.1.191
   (R)-3-Hydroxytetradecanoyl-[acyl-carrier protein] + UDP-3-O-(3-hydroxytetradecanoyl)-D-glucosamine => Acyl carrier protein + H+ + UDP-2,3-bis(3-hydroxytetradecanoyl)glucosamine  (cytosol)
   Genes: WP_078808826.1 or WP_078809443.1

28. Lipid A disaccaride synthase, EC 2.4.1.182
   2,3-Bis(3-hydroxytetradecanoyl)-beta-D-glucosaminyl 1-phosphate + UDP-2,3-bis(3-hydroxytetradecanoyl)glucosamine => H+ + Lipid A Disaccharide + UDP  (cytosol)
   Genes: WP_078809435.1

29. Tetraacyldisaccharide 4'kinase, EC 2.7.1.130
   ATP + Lipid A Disaccharide => ADP + H+ + 2,3,2'3'-Tetrakis(beta-hydroxymyristoyl)-D-glucosaminyl-1,6-beta-D-glucosamine 1,4'-bisphosphate  (cytosol)
   Genes: WP_078809433.1

30. UDP-sugar hydrolase, EC 3.6.1.54
   H2O + UDP-2,3-bis(3-hydroxytetradecanoyl)glucosamine => 2 H+ + 2,3-Bis(3-hydroxytetradecanoyl)-beta-D-glucosaminyl 1-phosphate + UMP  (cytosol)

31. Endotoxin Synthesis (myristoyl transferase), EC 2.3.1.243
   KDO(2)-lipid IV(A) with laurate + Myristoyl-ACP (n-C14:0ACP) => Acyl carrier protein + KDO(2)-lipid (A)  (cytosol)

32. Lipid A transport via ABC system (periplasm)
   ATP [cytosol] + H2O [cytosol] + KDO(2)-lipid (A) [cytosol] => ADP [cytosol] + H+ [cytosol] + Phosphate [cytosol] + KDO(2)-lipid (A) [periplasm]
   Genes: WP_078808832.1 or WP_078809538.1

33. Lipid A transport via vector (periplasm to extracellular)
   KDO(2)-lipid (A) [periplasm] => KDO(2)-lipid (A) [extracellular space]

34. Sedoheptulose 7-phosphate isomerase, EC 5.3.1.28
   Sedoheptulose 7-phosphate => D-Glycero-D-manno-heptose 7-phosphate  (cytosol)

35. D-glycero-D-manno-heptose 7-phosphate kinase
   ATP + D-Glycero-D-manno-heptose 7-phosphate => ADP + D-Glycero-D-manno-heptose 1,7-bisphosphate + H+  (cytosol)
   Genes: WP_078809393.1 or WP_078809724.1

36. D-glycero-D-manno-heptose 1,7-bisphosphate phosphatase
   D-Glycero-D-manno-heptose 1,7-bisphosphate + H2O => D-Glycero-D-manno-heptose 1-phosphate + Phosphate  (cytosol)
   Genes: WP_078809380.1 or WP_078809549.1

37. D-glycero-D-manno-hepose 1-phosphate adenyltransferase, EC 2.7.7.70
   ATP + D-Glycero-D-manno-heptose 1-phosphate + H+ => ADP-D-glycero-D-manno-heptose + Diphosphate  (cytosol)
   Genes: WP_078809393.1 or WP_078809724.1

38. ADP-D-glycero-D-manno-heptose epimerase, EC 5.1.3.20
   ADP-D-glycero-D-manno-heptose => ADP-L-glycero-D-manno-heptose  (cytosol)

39. UDP-N-acetylglucosamine 3-dehydrogenase, NAD-dependent
   NAD+ + UDP-N-acetyl-D-glucosamine <=> H+ + NADH + UDP-2-acetamido-2-deoxy-alpha-D-ribo-hexopyranos-3-ulose  (cytosol)

40. UDP-2-acetamido-2-deoxy-alpha-D-ribo-hexopyranos-3-ulose 3-aminotransferase
   L-Glutamate + UDP-2-acetamido-2-deoxy-alpha-D-ribo-hexopyranos-3-ulose <=> 2-Oxoglutarate + UDP-2-N-acetylglucose-2,3-diamine  (cytosol)
   Genes: WP_078811157.1

41. UDP-4''-ketopentose:UDP-4-amino-4-deoxy-L-arabinose aminotransferase, EC 2.6.1.87
   L-Glutamate + UDP-4-keto-pyranose <=> 2-Oxoglutarate + Uridine 5''-diphospho-{beta}-4-deoxy-4-amino-L-arabinose  (cytosol)
   Genes: WP_078811157.1

42. UDP-glucuronate C-4'' decarboxylase, EC 1.1.1.305
   NAD+ + UDP-D-glucuronate => CO2 + NADH + UDP-4-keto-pyranose  (cytosol)

43. Transport (cytoplasm to periplasm)
   Undecaprenyl phosphate-4-amino-4-deoxy-L-arabinose [cytosol] => Undecaprenyl phosphate-4-amino-4-deoxy-L-arabinose [periplasm]